A KEGG organism pathway
Organism: Plasmodium reichenowi (Eukaryotes > Protists > Alveolates > Apicomplexans)
The steps and any description are KEGG's general ones. This genome's genes are matched to them by orthology.

Reactions
  2-Oxoadipate => Glutaryl-CoA. 2-Oxoadipate + CoA + NAD+ <=> Glutaryl-CoA + CO2 + NADH + H+ (R01933, EC 1.2.1.-). Catalysed by dihydrolipoyl dehydrogenase: PRSY57_0815200, PRSY57_1231500; 2-oxoglutarate dehydrogenase E2 component (dihydrolipoamide succinyltransferase): PRSY57_1319800.
  Acetoacetyl-CoA => Acetyl-CoA. 2 Acetyl-CoA <=> CoA + Acetoacetyl-CoA (R00238, EC 2.3.1.9). Catalysed by acetyl-CoA C-acetyltransferase: PRSY57_1450200.

Name of this pathway: Tryptophan metabolism - Plasmodium reichenowi
KEGG pathway prei00380
Class: Metabolism > Amino acid metabolism
